Thymidylate biosynthesis in Gudongella oleilytica W6

Genome GCF_004101785.1 (Tissierellia); 3 of 7 orthologous groups present.

- Dut, dUTP pyrophosphatase (dUTPase) (COG0756; EC 3.6.1.23): EC328_RS05675 (WP_128425892.1, 143 aa)
  dUTP + H2O = dUMP + diphosphate + H(+)
- ThyX, Thymidylate synthase, FAD-dependent (COG1351; EC 2.1.1.148): EC328_RS08970 (WP_128426475.1, 258 aa)
  dUMP + (6R)-5,10-methylene-5,6,7,8-tetrahydrofolate + NADPH + H(+) = dTMP + (6S)-5,6,7,8-tetrahydrofolate + NADP(+)
- Tmk, Thymidylate kinase (COG0125; EC 2.7.4.9): EC328_RS01375 (WP_128425138.1, 211 aa)
  dTMP + ATP = dTDP + ADP
Not found in this genome: NrdD (COG1328), Dcd (COG0717), Dut2 (COG4508), ThyA (COG0207)
